Organism: Bipolaris oryzae ATCC 44560. Proteins placed by automatic annotation (unreviewed entries).

Sub-pathway: betaine aldehyde from choline (monooxygenase route)
Step 1 of 1: choline monooxygenase (EC 1.14.15.7). Genes: COCMIDRAFT_110179 (W6YQW9), COCMIDRAFT_83356 (W6ZIY4)
  choline + 2 reduced [2Fe-2S]-[ferredoxin] + O2 + 2 H(+) = betaine aldehyde hydrate + 2 oxidized [2Fe-2S]-[ferredoxin] + H2O [RHEA:17769]

Pathway: betaine biosynthesis via choline pathway (amine and polyamine biosynthesis) in Bipolaris oryzae ATCC 44560.
